Pyruvate fermentation to lactate in Chinchilla lanigera

Class: Fermentation. Proteins placed by automatic annotation (unreviewed entries).

Sub-pathway: (S)-lactate from pyruvate
Step 1 of 1: L-lactate dehydrogenase (EC 1.1.1.27). Genes: ENSCLAG00000004515.1 (A0A8C2V1H8), LDHC (A0A8C2W8S3), Ldha (A0A8C2W8X5), LDHB (A0A8C2YU82)
  (S)-lactate + NAD(+) = pyruvate + NADH + H(+) [RHEA:23444]
